Organism: Salix brachista. Proteins placed by automatic annotation (unreviewed entries).

Sub-pathway: (R)-lactate from methylglyoxal
Step 1 of 2: lactoylglutathione lyase (EC 4.4.1.5). Genes: DKX38_027945 (A0A5N5J4B4), DKX38_028234 (A0A5N5J516), DKX38_027932 (A0A5N5J6D5), DKX38_016778 (A0A5N5KTR6), DKX38_013616 (A0A5N5LDM5)
  (R)-S-lactoylglutathione = methylglyoxal + glutathione [RHEA:19069]

Pathway: methylglyoxal degradation (secondary metabolite metabolism) in Salix brachista.
